Isopentenyl diphosphate biosynthesis via DXP pathway in Kribbella capetownensis

Class: Isoprenoid biosynthesis. Proteins placed by automatic annotation (unreviewed entries).

Sub-pathway: isopentenyl diphosphate from 1-deoxy-D-xylulose 5-phosphate
Step 1 of 6: 1-deoxy-D-xylulose-5-phosphate reductoisomerase (EC 1.1.1.267). Genes: dxr (E0H75_16870, A0A4R0JRH8)
  2-C-methyl-D-erythritol 4-phosphate + NADP(+) = 1-deoxy-D-xylulose 5-phosphate + NADPH + H(+) [RHEA:13717]
Step 2 of 6: 2-C-methyl-D-erythritol 4-phosphate cytidylyltransferase (EC 2.7.7.60). Genes: ispD (E0H75_37270, A0A4R0JD12)
  2-C-methyl-D-erythritol 4-phosphate + CTP + H(+) = 4-CDP-2-C-methyl-D-erythritol + diphosphate [RHEA:13429]
Step 3 of 6: 4-(cytidine 5'-diphospho)-2-C-methyl-D-erythritol kinase (EC 2.7.1.148). Genes: ispE (E0H75_41025, A0A4R0IS51)
  4-CDP-2-C-methyl-D-erythritol + ATP = 4-CDP-2-C-methyl-D-erythritol 2-phosphate + ADP + H(+) [RHEA:18437]
Step 4 of 6: 2-C-methyl-D-erythritol 2,4-cyclodiphosphate synthase (EC 4.6.1.12). Genes: ispF (E0H75_37275, A0A4R0JH55)
  4-CDP-2-C-methyl-D-erythritol 2-phosphate = 2-C-methyl-D-erythritol 2,4-cyclic diphosphate + CMP [RHEA:23864]
Step 5 of 6: (E)-4-hydroxy-3-methylbut-2-enyl-diphosphate synthase (flavodoxin) (EC 1.17.7.3). Genes: ispG (E0H75_16860, A0A4R0JRH7)
  (2E)-4-hydroxy-3-methylbut-2-enyl diphosphate + oxidized [flavodoxin] + H2O + 2 H(+) = 2-C-methyl-D-erythritol 2,4-cyclic diphosphate + reduced [flavodoxin] [RHEA:43604]
Step 6 of 6: 4-hydroxy-3-methylbut-2-enyl diphosphate reductase (EC 1.17.7.4). Genes: ispH (E0H75_20370, A0A4V2M7T5)
  isopentenyl diphosphate + 2 oxidized [2Fe-2S]-[ferredoxin] + H2O = (2E)-4-hydroxy-3-methylbut-2-enyl diphosphate + 2 reduced [2Fe-2S]-[ferredoxin] + 2 H(+) [RHEA:24488]
  dimethylallyl diphosphate + 2 oxidized [2Fe-2S]-[ferredoxin] + H2O = (2E)-4-hydroxy-3-methylbut-2-enyl diphosphate + 2 reduced [2Fe-2S]-[ferredoxin] + 2 H(+) [RHEA:24825]
Step 6 of 6: 4-hydroxy-3-methylbut-2-enyl diphosphate reductase (EC 1.17.7.4). Genes: ispH (E0H75_27215, A0A4R0JJG8)
  dimethylallyl diphosphate + 2 oxidized [2Fe-2S]-[ferredoxin] + H2O = (2E)-4-hydroxy-3-methylbut-2-enyl diphosphate + 2 reduced [2Fe-2S]-[ferredoxin] + 2 H(+) [RHEA:24825]
  isopentenyl diphosphate + 2 oxidized [2Fe-2S]-[ferredoxin] + H2O = (2E)-4-hydroxy-3-methylbut-2-enyl diphosphate + 2 reduced [2Fe-2S]-[ferredoxin] + 2 H(+) [RHEA:24488]
